Organism: Panicum hallii
Source: MapMan bin assignment (PLAZA 5.0)

Genes assigned to this bin (2):
- Pahal.5G047800
- Pahal.5G509500

MapMan bin: RNA processing > pre-mRNA splicing > U2-type-intron-specific major spliceosome > U1 small nuclear ribonucleoprotein particle (snRNP) > pre-mRNA splicing regulator (DDX5)
Identifier: 16.2.1.1.4
Parent bin: RNA processing > pre-mRNA splicing > U2-type-intron-specific major spliceosome > U1 small nuclear ribonucleoprotein particle (snRNP)
